Heme biosynthesis in Thermostichus lividus PCC 6715

Genome GCF_002754935.1 (Cyanobacteriota); 12 of 14 orthologous groups present.

- GlnS, Glutamyl-tRNA synthetase (COG0008; EC 6.1.1.17): BRW62_RS09600 (WP_099799247.1, 485 aa)
- HemA, Glutamyl-tRNA reductase (COG0373; EC 1.2.1.70): BRW62_RS12815 (WP_099799727.1, 426 aa)
- HemL, Glutamate-1-semialdehyde aminotransferase (COG0001; EC 5.4.3.8): BRW62_RS00910 (WP_099797681.1, 432 aa)
- HemB, Delta-aminolevulinic acid dehydratase (porphobilinogen synthase) (COG0113; EC 4.2.1.24): BRW62_RS10365 (WP_099799359.1, 328 aa)
- HemC, Porphobilinogen deaminase (COG0181; EC 2.5.1.61): BRW62_RS04505 (WP_099798459.1, 322 aa)
- HemD, Uroporphyrinogen-III synthase (COG1587; EC 4.2.1.75): BRW62_RS07280 (WP_227517296.1, 510 aa)
- HemE, Uroporphyrinogen-III decarboxylase (COG0407; EC 4.1.1.37): BRW62_RS10870 (WP_099799441.1, 343 aa)
- HemF, Coproporphyrinogen III oxidase, oxygen-dependent (COG0408; EC 1.3.3.3): BRW62_RS02885 (WP_099798202.1, 338 aa)
- HemN, Coproporphyrinogen III oxidase, SAM-dependent (COG0635; EC 1.3.98.3): BRW62_RS06195 (WP_099798722.1, 465 aa), BRW62_RS12670 (WP_099799709.1, 400 aa)
- FldA, Protoporphyrinogen IX dehydrogenase (menaquionone) (COG0716; EC 1.3.5.3): BRW62_RS01740 (WP_099797928.1, 170 aa)
- HemY, Protoporphyrinogen IX oxidase (COG1232; EC 1.3.3.4): BRW62_RS03300 (WP_099798264.1, 476 aa)
- HemH, Protoheme ferro-lyase (ferrochelatase) (COG0276; EC 4.99.1.1): BRW62_RS10740 (WP_099799419.1, 387 aa)
Not found in this genome: HemJ (COG1981), CysG2 (COG1648)
